Organism: Mycobacterium liflandii 128FXT. Proteins placed by automatic annotation (unreviewed entries).

Member: ethanolamine ammonia-lyase (EC 4.3.1.7). Genes: eutB (MULP_00655, L7V2J3), eutC (MULP_00654, L7V3F2)
  ethanolamine = acetaldehyde + NH4(+) [RHEA:15313]

Pathway: ethanolamine degradation (amine and polyamine degradation) in Mycobacterium liflandii 128FXT.
